Organism: Zhouia amylolytica AD3. Proteins placed by automatic annotation (unreviewed entries).

Sub-pathway: D-glyceraldehyde 3-phosphate and glycerone phosphate from D-glucose
Step 2 of 4: glucose-6-phosphate isomerase (EC 5.3.1.9). Genes: pgi (P278_24040, W2ULY6)
  alpha-D-glucose 6-phosphate = beta-D-fructose 6-phosphate [RHEA:11816]
Step 3 of 4: 6-phosphofructokinase (EC 2.7.1.11). Genes: pfkA (P278_08850, W2URU5), pfkA (P278_05390, W2USK9)
  beta-D-fructose 6-phosphate + ATP = beta-D-fructose 1,6-bisphosphate + ADP + H(+) [RHEA:16109]
Step 4 of 4: fructose-bisphosphate aldolase (EC 4.1.2.13). Genes: P278_20340 (W2UN29)
  beta-D-fructose 1,6-bisphosphate = D-glyceraldehyde 3-phosphate + dihydroxyacetone phosphate [RHEA:14729]

Sub-pathway: D-glyceraldehyde 3-phosphate from glycerone phosphate
Step 1 of 1: triose-phosphate isomerase (EC 5.3.1.1). Genes: tpiA (P278_21010, W2ULP9)
  D-glyceraldehyde 3-phosphate = dihydroxyacetone phosphate [RHEA:18585]

Sub-pathway: pyruvate from D-glyceraldehyde 3-phosphate
Step 2 of 5: phosphoglycerate kinase (EC 2.7.2.3). Genes: pgk (P278_28660, W2UL52)
  (2R)-3-phosphoglycerate + ATP = (2R)-3-phospho-glyceroyl phosphate + ADP [RHEA:14801]
Step 3 of 5: phosphoglycerate mutase (2,3-diphosphoglycerate-dependent) (EC 5.4.2.11); phosphoglycerate mutase (2,3-diphosphoglycerate-independent) (EC 5.4.2.12). Genes: gpmI (P278_19970, W2UPI1)
  (2R)-2-phosphoglycerate = (2R)-3-phosphoglycerate [RHEA:15901]
Step 4 of 5: phosphopyruvate hydratase (EC 4.2.1.11). Genes: eno (P278_01880, W2UTX3)
  (2R)-2-phosphoglycerate = phosphoenolpyruvate + H2O [RHEA:10164]
Step 5 of 5: pyruvate kinase (EC 2.7.1.40). Genes: P278_26580 (W2UKN0)
  pyruvate + ATP = phosphoenolpyruvate + ADP + H(+) [RHEA:18157]

Pathway: glycolysis (carbohydrate degradation) in Zhouia amylolytica AD3.
